2127028.3 (emmamglass/ProbioticsAndWomensHealth): Ubiquinone and other terpenoid-quinone biosynthesis
Organism: Candidatus Ornithobacterium hominis
21 reactions and 16 genes.
The model file names no subsystems; reactions are grouped by the subsystem or pathway that their identifiers have in BiGG, VMH, KEGG or MetaCyc, so a group may be only a fragment of its pathway.
The model names genes by KEGG entries, such as orh:Ornrh_1392. These are probably homologs, not this organism's own genes.

1. Tyrosine Transaminase (rxn37937_c), EC 2.6.1.1, 2.6.1.5, 2.6.1.57
   L-Tyrosine + 2-Oxoglutarate ⇌ L-Glutamate + p-hydroxyphenylpyruvate  (cytosol)
   Genes: orh:Ornrh_1392 or orh:Ornrh_0800 or mdv:C5Q96_00430

2. R05614 (rxn32357_c), EC 2.1.1.64
   2-Octaprenyl-3-methyl-5-hydroxy-6-methoxy-1,4-benzoquinone + S-Adenosyl-L-methionine ⇌ Ubiquinone-8 + S-Adenosyl-homocysteine + 3 H+  (cytosol)
   Genes: wba:UR17_C0001G0511 or chry:CEY12_21970

3. S-Adenosyl-L-Methionine:3-(All-Trans-Octaprenyl)Benzene-1,2-Diol 2-O-Methyltransferase (rxn03395_c), EC 2.1.1.222
   2-Octaprenyl-6-hydroxyphenol + S-Adenosyl-L-methionine ⇌ 2-Octaprenyl-6-methoxyphenol + S-Adenosyl-homocysteine + H+  (cytosol)
   Genes: wba:UR17_C0001G0511 or chry:CEY12_21970

4. S-Adenosyl-L-Methionine:3-Polyprenylcatechol 1-O-Methyltransferase; (rxn33220_c), EC 2.1.1.-, 2.1.1.222
   3-Polyprenylcatechol + S-Adenosyl-L-methionine ⇌ 2-Polyprenyl-6-methoxyphenol + S-Adenosyl-homocysteine + H+  (cytosol)
   Genes: wba:UR17_C0001G0511 or chry:CEY12_21970

5. R08781 (rxn15785_c), EC 2.1.1.114, 2.1.1.64
   2-Polyprenyl-3-methyl-5-hydroxy-6-methoxy-1,4-benzoquinone + S-Adenosyl-L-methionine ⇌ Q + S-Adenosyl-homocysteine  (cytosol)
   Genes: wba:UR17_C0001G0511 or chry:CEY12_21970

6. R08774 (rxn15783_c), EC 2.1.1.201
   2-Polyprenyl-6-methoxy-1,4-benzoquinone + S-Adenosyl-L-methionine ⇌ 2-Polyprenyl-3-methyl-6-methoxy-1,4-benzoquinone + S-Adenosyl-homocysteine + H+  (cytosol)
   Genes: orh:Ornrh_2093

7. S-Adenosyl-L-Methione:Demethylmenaquinone Methyltransferase (rxn06831_c), EC 2.1.1.163
   S-Adenosyl-L-methionine + 2dmmq7 ⇌ mql7 + S-Adenosyl-homocysteine + H+  (cytosol)
   Genes: orh:Ornrh_2093

8. S-adenosyl-L-methione:demethylmenaquinol methyltransferase (rxn16584_c), EC 2.1.1.163
   Demethylmenaquinol + S-Adenosyl-L-methionine ⇌ Menaquinol + S-Adenosyl-homocysteine + H+  (cytosol)
   Genes: orh:Ornrh_2093

9. Menf (rxn19940_c), EC 5.4.4.2, 5.4.99.6
   Chorismate ⇌ Isochorismate  (cytosol)
   Genes: orh:Ornrh_1572

10. Sephchc Synthase (rxn17648_c), EC 2.2.1.9
   2-Oxoglutarate + H+ + Isochorismate → CO2 + 2-Succinyl-5-enolpyruvyl-6-hydroxy-3-cyclohexene-1-carboxylate  (cytosol)
   Genes: orh:Ornrh_1589

11. 5-Enolpyruvoyl-6-Hydroxy-2-Succinylcyclohex-3-Ene-1-Carboxylate Pyruvate-Lyase [(1R,6R)-6-Hydroxy-2-Succinylcyclohexa-2,4-Diene-1-Carboxylate-Forming] (rxn25492_c), EC 4.2.99.20
   2-Succinyl-5-enolpyruvyl-6-hydroxy-3-cyclohexene-1-carboxylate → SHCHC + Pyruvate  (cytosol)
   Genes: acit:HPK19_21850

12. (1R,6R)-6-hydroxy-2-succinylcyclohexa-2,4-diene-1-carboxylate hydrolyase (2-succinylbenzoate-forming) (rxn20471_c), EC 4.2.1.113
   SHCHC → Succinylbenzoate + H2O  (cytosol)
   Genes: grs:C7S20_11360

13. O-Succinylbenzoate:CoA ligase (AMP-forming) (rxn02831_c), EC 6.2.1.26
   Succinylbenzoate + ATP + CoA → Succinylbenzoyl-CoA + PPi + AMP + H+  (cytosol)
   Genes: orh:Ornrh_0172

14. Naphthoate Synthase (rxn32673_c), EC 4.1.3.36
   Succinylbenzoyl-CoA + H+ ⇌ H2O + 1,4-Dihydroxy-2-naphthoyl-CoA  (cytosol)
   Genes: orh:Ornrh_1936

15. 1,4-dihydroxy-2-naphthoyl-CoA hydrolase (rxn25494_c), EC 3.1.2.28
   1,4-Dihydroxy-2-naphthoyl-CoA + H2O → CoA + H+ + 1-4-Dihydroxy-2-naphthoate  (cytosol)
   Genes: orh:Ornrh_1573

16. rxn04673 (rxn04673_c), EC 2.5.1.-
   1-4-Dihydroxy-2-naphthoate + Phytyl diphosphate → Demethylphylloquinone + CO2 + PPi + 2 H+  (cytosol)
   Genes: orh:Ornrh_1915

17. rxn04674 (rxn04674_c), EC 2.1.1.163
   S-Adenosyl-L-methionine + Demethylphylloquinone → Vitamin K1 + S-Adenosyl-homocysteine + H+  (cytosol)
   Genes: orh:Ornrh_2093

18. 4-Hydroxybenzoyl-CoA hydrolase (rxn00965_c), EC 3.1.2.23
   4-Hydroxybenzoyl-CoA + H2O → 4-Hydroxybenzoate + CoA + H+  (cytosol)
   Genes: pfx:A7318_22695

19. All-Trans-Octaprenyl-Diphosphate:4-Hydroxybenzoate 3-Octaprenyltransferase (rxn03893_c), EC 2.5.1.-, 2.5.1.39
   4-Hydroxybenzoate + Farnesylfarnesylgeraniol → 3-Octaprenyl-4-hydroxybenzoate + PPi + H+  (cytosol)
   Genes: orh:Ornrh_1025

20. Polyisopentenylpyrolinate:4-hydroxybenzoate nonaprenyltransferase (rxn11643_c), EC 2.5.1.-, 2.5.1.39
   Polyprenyl diphosphate + 4-Hydroxybenzoate ⇌ 4-Hydroxy-3-polyprenylbenzoate + PPi + H+  (cytosol)
   Genes: orh:Ornrh_1025

21. rxn03397_c, EC 2.1.1.201
   2-Octaprenyl-6-methoxy-1,4-benzoquinone + S-Adenosyl-L-methionine → 2-Octaprenyl-3-methyl-6-methoxy-1,4-benzoquinone + S-Adenosyl-homocysteine + H+  (cytosol)
   Genes: orh:Ornrh_2093

Genes: orh:Ornrh_1915, orh:Ornrh_1392, orh:Ornrh_0800, mdv:C5Q96_00430, wba:UR17_C0001G0511, chry:CEY12_21970, orh:Ornrh_1572, acit:HPK19_21850, pfx:A7318_22695, grs:C7S20_11360, orh:Ornrh_1573, orh:Ornrh_2093, orh:Ornrh_1936, orh:Ornrh_0172, orh:Ornrh_1589, orh:Ornrh_1025